MapMan bin: Protein homeostasis > protein quality control > ER Quality Control (ERQC) machinery > BiP chaperone system > ERdj3B-BiP-SDF2 chaperone complex > component SDF2
Species: Schrenkiella parvula
Database: MapMan bin assignment (PLAZA 5.0)
Identifier: 19.1.1.2.1.3
Parent bin: Protein homeostasis > protein quality control > ER Quality Control (ERQC) machinery > BiP chaperone system > ERdj3B-BiP-SDF2 chaperone complex

Genes assigned to this bin (1):
- Sp4g04120
